Organism: Oryza sativa ssp. indica
Source: MapMan bin assignment (PLAZA 5.0)

Genes assigned to this bin (1):
- OsR498G0306255700.01

MapMan bin: Nucleotide metabolism > purines > catabolism > xanthine dehydrogenase (XDH)
Identifier: 6.1.5.4
Parent bin: Nucleotide metabolism > purines > catabolism
